FMN biosynthesis in Alkalibaculum sporogenes

Class: Cofactor biosynthesis. Proteins placed by automatic annotation (unreviewed entries).

Sub-pathway: FMN from riboflavin (ATP route)
Step 1 of 1: riboflavin kinase (EC 2.7.1.26); FAD synthase (EC 2.7.7.2). Genes: GC105_08505 (A0A6A7K8J2)
  riboflavin + ATP = FMN + ADP + H(+) [RHEA:14357]
  FMN + ATP + H(+) = FAD + diphosphate [RHEA:17237]
